A KEGG organism pathway
Organism: Dyella kyungheensis (Prokaryotes > Bacteria > other Gammaproteobacteria > Dyella)
Projected from a reference pathway through KEGG orthologs, so not all of it need apply to this organism.
Only part of this genome's gene assignments is listed here.

## Reaction sequence 1 (genes listed for only part of it)
(1) alpha-D-Glucose => alpha-D-Glucose 6-phosphate. Reaction R01786 or R02189 or R09085.
(2) alpha-D-Glucose 6-phosphate <=> D-Fructose 6-phosphate (R13199, EC 5.3.1.9). Catalysed by glucose-6-phosphate isomerase: pgi (ACN9MB_15670).
(3) D-Fructose 6-phosphate => D-Fructose 1,6-bisphosphate. Reaction R00756 or R05805.
(4) D-Fructose 1,6-bisphosphate <=> Glycerone phosphate + D-Glyceraldehyde 3-phosphate (R01068, EC 4.1.2.13). Catalysed by fructose-bisphosphate aldolase, class I: ACN9MB_04055.
(5) Glycerone phosphate <=> D-Glyceraldehyde 3-phosphate. D-Glyceraldehyde 3-phosphate <=> Glycerone phosphate (R01015, EC 5.3.1.1). Catalysed by triosephosphate isomerase (TIM): tpiA (ACN9MB_12240).
(6) D-Glyceraldehyde 3-phosphate <=> 3-Phospho-D-glyceroyl phosphate. D-Glyceraldehyde 3-phosphate + Orthophosphate + NAD+ <=> 3-Phospho-D-glyceroyl phosphate + NADH + H+ (R01061, EC 1.2.1.12). Catalysed by glyceraldehyde 3-phosphate dehydrogenase (phosphorylating): gap (ACN9MB_04025).
(7) 3-Phospho-D-glyceroyl phosphate <=> 3-Phospho-D-glycerate. Reaction R01512.
(8) 3-Phospho-D-glycerate <=> 2-Phospho-D-glycerate. 2-Phospho-D-glycerate <=> 3-Phospho-D-glycerate (R01518, EC 5.4.2.11). Catalysed by 2,3-bisphosphoglycerate-dependent phosphoglycerate mutase: gpmA (ACN9MB_21450).
(9) 2-Phospho-D-glycerate <=> Phosphoenolpyruvate. 2-Phospho-D-glycerate <=> Phosphoenolpyruvate + H2O (R00658, EC 4.2.1.11). Catalysed by enolase 1/2/3: eno (ACN9MB_08815).
(10) Phosphoenolpyruvate => Pyruvate. ATP + Pyruvate <=> ADP + Phosphoenolpyruvate (R00200, EC 2.7.1.40). Catalysed by pyruvate kinase: pyk (ACN9MB_04045).

## Reaction sequence 2
(1) Pyruvate + Thiamin diphosphate => 2-(alpha-Hydroxyethyl)thiamine diphosphate. Pyruvate + Thiamin diphosphate <=> 2-(alpha-Hydroxyethyl)thiamine diphosphate + CO2 (R00014, EC 1.2.4.1). Catalysed by pyruvate dehydrogenase E1 component: aceE (ACN9MB_19835).
(2) 2-(alpha-Hydroxyethyl)thiamine diphosphate + Enzyme N6-(lipoyl)lysine <=> [Dihydrolipoyllysine-residue acetyltransferase] S-acetyldihydrolipoyllysine + Thiamin diphosphate (R03270, EC 1.2.4.1). Catalysed by pyruvate dehydrogenase E1 component: aceE.
(3) [Dihydrolipoyllysine-residue acetyltransferase] S-acetyldihydrolipoyllysine <=> Acetyl-CoA + Enzyme N6-(dihydrolipoyl)lysine. Acetyl-CoA + Enzyme N6-(dihydrolipoyl)lysine <=> CoA + [Dihydrolipoyllysine-residue acetyltransferase] S-acetyldihydrolipoyllysine (R02569, EC 2.3.1.12). Catalysed by pyruvate dehydrogenase E2 component (dihydrolipoyllysine-residue acetyltransferase): aceF (ACN9MB_19710).
- Alternative to steps 1-3: Pyruvate => Acetyl-CoA. Pyruvate + CoA + NAD+ <=> Acetyl-CoA + CO2 + NADH + H+ (R00209, EC 1.2.1.104). Catalysed by pyruvate dehydrogenase E1 component: aceE; dihydrolipoyl dehydrogenase: lpdA (ACN9MB_08015), lpdA (ACN9MB_19705); pyruvate dehydrogenase E2 component (dihydrolipoyllysine-residue acetyltransferase): aceF.
(4) Enzyme N6-(dihydrolipoyl)lysine <=> Enzyme N6-(lipoyl)lysine. Enzyme N6-(dihydrolipoyl)lysine + NAD+ <=> Enzyme N6-(lipoyl)lysine + NADH + H+ (R07618, EC 1.8.1.4). Catalysed by dihydrolipoyl dehydrogenase: lpdA.

## Further reactions
- D-Fructose 1,6-bisphosphate => D-Fructose 6-phosphate. D-Fructose 1,6-bisphosphate + H2O <=> D-Fructose 6-phosphate + Orthophosphate (R00762, EC 3.1.3.11). Catalysed by fructose-1,6-bisphosphatase I: ACN9MB_00125.
- alpha-D-Glucose 6-phosphate <=> beta-D-Glucose 6-phosphate (R02739, EC 5.3.1.9). Catalysed by glucose-6-phosphate isomerase: pgi.
- alpha-D-Glucose 6-phosphate <=> beta-D-Fructose 6-phosphate (R02740, EC 5.3.1.9). Catalysed by glucose-6-phosphate isomerase: pgi.
- Pyruvate <=> Phosphoenolpyruvate. ATP + Pyruvate + H2O <=> AMP + Phosphoenolpyruvate + Orthophosphate (R00199, EC 2.7.9.2). Catalysed by pyruvate, water dikinase: ppsA (ACN9MB_09505).
- Acetate => Acetyl-CoA. ATP + Acetate + CoA <=> AMP + Diphosphate + Acetyl-CoA (R00235, EC 6.2.1.1). Catalysed by acetyl-CoA synthetase: acs (ACN9MB_00070).
- D-Glucose 1-phosphate <=> alpha-D-Glucose 6-phosphate (R00959, EC 5.4.2.2). Catalysed by phosphoglucomutase: pgm (ACN9MB_10130).

This pathway is Glycolysis / Gluconeogenesis - Dyella kyungheensis.
KEGG pathway dky00010
Class: Metabolism > Carbohydrate metabolism

## Modules complete in this genome
- Glycolysis, core module involving three-carbon compounds (M00002)
- Gluconeogenesis, oxaloacetate => fructose-6P (M00003)
- Glycolysis (Embden-Meyerhof pathway), glucose => pyruvate (M00001)
- Pyruvate oxidation, pyruvate => acetyl-CoA (M00307)
